# One carbon pool by folate - Acetobacter orientalis
KEGG pathway aot00670
Organism: Acetobacter orientalis (Prokaryotes > Bacteria > Alphaproteobacteria > Acetobacter)
Genes are placed on KEGG's reference pathway by orthology. The organism may not use every step.
Class: Metabolism > Metabolism of cofactors and vitamins

C1-unit interconversion, prokaryotes (module M00140, partly present)
1) Tetrahydrofolate <=> 5,10-Methylenetetrahydrofolate. 5,10-Methylenetetrahydrofolate + Glycine + H2O <=> Tetrahydrofolate + L-Serine (R00945, EC 2.1.2.1). Catalysed by glycine hydroxymethyltransferase: AcetOri_orf04623.
2) 5,10-Methylenetetrahydrofolate <=> 5,10-Methenyltetrahydrofolate. 5,10-Methylenetetrahydrofolate + NADP+ <=> 5,10-Methenyltetrahydrofolate + NADPH (R01220, EC 1.5.1.5). Catalysed by methylenetetrahydrofolate dehydrogenase (NADP+) / methenyltetrahydrofolate cyclohydrolase: AcetOri_orf02339.
3) 5,10-Methenyltetrahydrofolate <=> 10-Formyltetrahydrofolate. 5,10-Methenyltetrahydrofolate + H2O <=> 10-Formyltetrahydrofolate + H+ (R01655, EC 3.5.4.9). Catalysed by methylenetetrahydrofolate dehydrogenase (NADP+) / methenyltetrahydrofolate cyclohydrolase: AcetOri_orf02339.
4) 10-Formyltetrahydrofolate <=> Tetrahydrofolate. Reaction R00943. No gene is listed for this step.

Methionine degradation (module M00035, partly present)
1) L-Methionine => S-Adenosyl-L-methionine. Orthophosphate + Diphosphate + S-Adenosyl-L-methionine <=> ATP + L-Methionine + H2O (R00177, EC 2.5.1.6). Catalysed by S-adenosylmethionine synthetase: AcetOri_orf02215.
2) S-Adenosyl-L-methionine => S-Adenosyl-L-homocysteine. Reaction R04858. No gene is listed for this step.
3) S-Adenosyl-L-homocysteine => L-Homocysteine. S-Adenosyl-L-homocysteine + H2O <=> Adenosine + L-Homocysteine (R00192, EC 3.13.2.1). Catalysed by adenosylhomocysteinase: AcetOri_orf01480.
4) L-Serine + L-Homocysteine => L-Cystathionine. Reaction R01290. No gene is listed for this step.

Further reactions
- 5-Methyltetrahydrofolate <=> Tetrahydrofolate. 5-Methyltetrahydrofolate + L-Homocysteine <=> Tetrahydrofolate + L-Methionine (R00946, EC 2.1.1.13). Catalysed by 5-methyltetrahydrofolate--homocysteine methyltransferase: AcetOri_orf03512.
- Tetrahydrofolate <=> 5,10-Methylenetetrahydrofolate. [Protein]-S8-aminomethyldihydrolipoyllysine + Tetrahydrofolate <=> Dihydrolipoylprotein + 5,10-Methylenetetrahydrofolate + Ammonia (R04125, EC 2.1.2.10). Catalysed by glycine cleavage system T protein (aminomethyltransferase): AcetOri_orf03565.
- 5,10-Methylenetetrahydrofolate <=> Tetrahydrofolate. 5,10-Methylenetetrahydrofolate + dUMP + NADPH + H+ <=> Tetrahydrofolate + dTMP + NADP+ (R06613, EC 2.1.1.148). Catalysed by thymidylate synthase (FAD): AcetOri_orf02661.
- 5,10-Methylenetetrahydrofolate => 5-Methyltetrahydrofolate. 5-Methyltetrahydrofolate + NAD+ <=> 5,10-Methylenetetrahydrofolate + NADH + H+ (R07168, EC 1.5.1.54). Catalysed by methylenetetrahydrofolate reductase (NADH): AcetOri_orf04817.
- 5,10-Methenyltetrahydrofolate => Folinic acid. Folinic acid <=> 5,10-Methenyltetrahydrofolate + H2O (R02300, EC 2.1.2.10). Catalysed by glycine cleavage system T protein (aminomethyltransferase): AcetOri_orf03565.
- Folinic acid => 5,10-Methenyltetrahydrofolate. ATP + Folinic acid + H+ <=> ADP + Orthophosphate + 5,10-Methenyltetrahydrofolate (R02301, EC 6.3.3.2). Catalysed by 5-formyltetrahydrofolate cyclo-ligase: AcetOri_orf02282.
- 5,10-Methenyltetrahydrofolate => Tetrahydrofolate. 5'-Phosphoribosylglycinamide + 5,10-Methenyltetrahydrofolate + H2O <=> 5'-Phosphoribosyl-N-formylglycinamide + Tetrahydrofolate (R04326, EC 2.1.2.2). Catalysed by phosphoribosylglycinamide formyltransferase 1: AcetOri_orf04887.
- 10-Formyltetrahydrofolate => Tetrahydrofolate. 10-Formyltetrahydrofolate + H2O <=> Formate + Tetrahydrofolate (R00944, EC 3.5.1.10). Catalysed by formyltetrahydrofolate deformylase: AcetOri_orf03867.
- 10-Formyltetrahydrofolate <=> Tetrahydrofolate. 10-Formyltetrahydrofolate + 5'-Phosphoribosylglycinamide <=> Tetrahydrofolate + 5'-Phosphoribosyl-N-formylglycinamide (R04325, EC 2.1.2.2). Catalysed by phosphoribosylglycinamide formyltransferase 1: AcetOri_orf04887.
- 10-Formyltetrahydrofolate <=> Tetrahydrofolate. 10-Formyltetrahydrofolate + 1-(5'-Phosphoribosyl)-5-amino-4-imidazolecarboxamide <=> Tetrahydrofolate + 1-(5'-Phosphoribosyl)-5-formamido-4-imidazolecarboxamide (R04560, EC 2.1.2.3). Catalysed by phosphoribosylaminoimidazolecarboxamide formyltransferase / IMP cyclohydrolase: AcetOri_orf02211.

Other genes on the map
- AcetOri_orf03567: glycine dehydrogenase [K00281; EC 1.4.4.2]
- AcetOri_orf00445: dihydrolipoyl dehydrogenase [K00382; EC 1.8.1.4]
- AcetOri_orf01494: dihydrolipoyl dehydrogenase [K00382; EC 1.8.1.4]
- AcetOri_orf03566: glycine cleavage system protein H [K02437]

Modules complete in this genome
- Glycine cleavage system (M00621)
